Lipoic acid metabolism - Vibrio gazogenes
KEGG pathway vga00785
Organism: Vibrio gazogenes (Prokaryotes > Bacteria > other Gammaproteobacteria > Vibrio)
The steps and any description are KEGG's general ones. This genome's genes are matched to them by orthology.
Class: Metabolism > Metabolism of cofactors and vitamins

Pyruvate oxidation, pyruvate => acetyl-CoA (module M00307, complete in this genome):
(1) Pyruvate + Thiamin diphosphate => 2-(alpha-Hydroxyethyl)thiamine diphosphate. Pyruvate + Thiamin diphosphate <=> 2-(alpha-Hydroxyethyl)thiamine diphosphate + CO2 (R00014, EC 1.2.4.1). Catalysed by pyruvate dehydrogenase E1 component: BSQ33_11570.
(2) 2-(alpha-Hydroxyethyl)thiamine diphosphate + Enzyme N6-(lipoyl)lysine <=> [Dihydrolipoyllysine-residue acetyltransferase] S-acetyldihydrolipoyllysine + Thiamin diphosphate (R03270, EC 1.2.4.1). Catalysed by pyruvate dehydrogenase E1 component: BSQ33_11570.
(3) [Dihydrolipoyllysine-residue acetyltransferase] S-acetyldihydrolipoyllysine => Acetyl-CoA + Enzyme N6-(dihydrolipoyl)lysine. Acetyl-CoA + Enzyme N6-(dihydrolipoyl)lysine <=> CoA + [Dihydrolipoyllysine-residue acetyltransferase] S-acetyldihydrolipoyllysine (R02569, EC 2.3.1.12). Catalysed by pyruvate dehydrogenase E2 component (dihydrolipoyllysine-residue acetyltransferase): aceF (BSQ33_11575).
* Alternative to steps 1-3: Pyruvate => Acetyl-CoA. Pyruvate + CoA + NAD+ <=> Acetyl-CoA + CO2 + NADH + H+ (R00209, EC 1.2.1.104). Catalysed by pyruvate dehydrogenase E1 component: BSQ33_11570; dihydrolipoyl dehydrogenase: BSQ33_11580; pyruvate dehydrogenase E2 component (dihydrolipoyllysine-residue acetyltransferase): aceF.
(4) Enzyme N6-(dihydrolipoyl)lysine <=> Enzyme N6-(lipoyl)lysine. Enzyme N6-(dihydrolipoyl)lysine + NAD+ <=> Enzyme N6-(lipoyl)lysine + NADH + H+ (R07618, EC 1.8.1.4). Catalysed by dihydrolipoyl dehydrogenase: BSQ33_11580.

Lipoic acid biosynthesis, plants and bacteria, octanoyl-ACP => dihydrolipoyl-E2/H (module M00881, complete in this genome):
(1) Octanoyl-[acp] => [Lipoyl-carrier protein E2]-N6-octanoyl-L-lysine. Octanoyl-[acp] + Lipoyl-carrier protein E2 <=> [Lipoyl-carrier protein E2]-N6-octanoyl-L-lysine + Acyl-carrier protein (R12427, EC 2.3.1.181). Catalysed by lipoyl(octanoyl) transferase: BSQ33_13585.
(2) [Lipoyl-carrier protein E2]-N6-octanoyl-L-lysine => Enzyme N6-(dihydrolipoyl)lysine. [Lipoyl-carrier protein E2]-N6-octanoyl-L-lysine + [Fe-S] cluster scaffold protein carrying a [4Fe-4S]2+ cluster + 2 S-Adenosyl-L-methionine + 2 Reduced [2Fe-2S] ferredoxin + 8 H+ <=> Enzyme N6-(dihydrolipoyl)lysine + [Fe-S] cluster scaffold protein + 2 Hydrogen sulfide + 4 Fe2+ + 2 L-Methionine + 2 5'-Deoxyadenosine + 2 Oxidized [2Fe-2S] ferredoxin (R12423, EC 2.8.1.8). Catalysed by lipoyl synthase: BSQ33_13580.
(3) From the substrate of step 1: Octanoyl-[acp] => [Glycine cleavage system H]-N6-octanoyl-L-lysine. Octanoyl-[acp] + Glycine cleavage system H <=> [Glycine cleavage system H]-N6-octanoyl-L-lysine + Acyl-carrier protein (R12428, EC 2.3.1.181). Catalysed by lipoyl(octanoyl) transferase: BSQ33_13585.
(4) [Glycine cleavage system H]-N6-octanoyl-L-lysine => Dihydrolipoylprotein. [Glycine cleavage system H]-N6-octanoyl-L-lysine + [Fe-S] cluster scaffold protein carrying a [4Fe-4S]2+ cluster + 2 S-Adenosyl-L-methionine + 2 Reduced [2Fe-2S] ferredoxin + 8 H+ <=> Dihydrolipoylprotein + [Fe-S] cluster scaffold protein + 2 Hydrogen sulfide + 4 Fe2+ + 2 L-Methionine + 2 5'-Deoxyadenosine + 2 Oxidized [2Fe-2S] ferredoxin (R12424, EC 2.8.1.8). Catalysed by lipoyl synthase: BSQ33_13580.

Glycine cleavage system (module M00621, complete in this genome):
(1) Glycine + Lipoylprotein <=> [Protein]-S8-aminomethyldihydrolipoyllysine + CO2 (R03425, EC 1.4.4.2). Catalysed by glycine cleavage system P protein (glycine dehydrogenase): BSQ33_16515.
(2) [Protein]-S8-aminomethyldihydrolipoyllysine + Tetrahydrofolate <=> Dihydrolipoylprotein + 5,10-Methylenetetrahydrofolate + Ammonia (R04125, EC 2.1.2.10). Catalysed by glycine cleavage system T protein (aminomethyltransferase): gcvT (BSQ33_16530).
(3) Dihydrolipoylprotein <=> Lipoylprotein. Dihydrolipoylprotein + NAD+ <=> Lipoylprotein + NADH + H+ (R03815, EC 1.8.1.4). Catalysed by dihydrolipoyl dehydrogenase: BSQ33_11580.
(4) From the substrate of step 2: Glycine + Tetrahydrofolate => Ammonia + 5,10-Methylenetetrahydrofolate. Glycine + Tetrahydrofolate + NAD+ <=> 5,10-Methylenetetrahydrofolate + Ammonia + CO2 + NADH + H+ (R01221, EC 1.4.1.27). Catalysed by glycine cleavage system P protein (glycine dehydrogenase): BSQ33_16515; dihydrolipoyl dehydrogenase: BSQ33_11580; glycine cleavage system T protein (aminomethyltransferase): gcvT; glycine cleavage system H protein: BSQ33_16520.

Further reactions:
* 2-Oxoglutarate + Thiamin diphosphate => 3-Carboxy-1-hydroxypropyl-ThPP. 2-Oxoglutarate + Thiamin diphosphate <=> 3-Carboxy-1-hydroxypropyl-ThPP + CO2 (R00621, EC 1.2.4.2). Catalysed by 2-oxoglutarate dehydrogenase E1 component: BSQ33_03915.
* 3-Carboxy-1-hydroxypropyl-ThPP + Enzyme N6-(lipoyl)lysine <=> [Dihydrolipoyllysine-residue succinyltransferase] S-succinyldihydrolipoyllysine + Thiamin diphosphate (R03316, EC 1.2.4.2). Catalysed by 2-oxoglutarate dehydrogenase E1 component: BSQ33_03915.
* [Dihydrolipoyllysine-residue succinyltransferase] S-glutaryldihydrolipoyllysine => Enzyme N6-(dihydrolipoyl)lysine + Glutaryl-CoA. Glutaryl-CoA + Enzyme N6-(dihydrolipoyl)lysine <=> CoA + [Dihydrolipoyllysine-residue succinyltransferase] S-glutaryldihydrolipoyllysine (R02571, EC 2.3.1.61). Catalysed by 2-oxoglutarate dehydrogenase E2 component (dihydrolipoamide succinyltransferase): BSQ33_03910.
* [Dihydrolipoyllysine-residue succinyltransferase] S-succinyldihydrolipoyllysine => Succinyl-CoA + Enzyme N6-(dihydrolipoyl)lysine. Succinyl-CoA + Enzyme N6-(dihydrolipoyl)lysine <=> CoA + [Dihydrolipoyllysine-residue succinyltransferase] S-succinyldihydrolipoyllysine (R02570, EC 2.3.1.61). Catalysed by 2-oxoglutarate dehydrogenase E2 component (dihydrolipoamide succinyltransferase): BSQ33_03910.

Modules complete in this genome:
* Glycine cleavage system (M00621)
* Pyruvate oxidation, pyruvate => acetyl-CoA (M00307)
* Lipoic acid biosynthesis, plants and bacteria, octanoyl-ACP => dihydrolipoyl-E2/H (M00881)
